Organism: Gordonia sihwensis NBRC 108236. Proteins placed by automatic annotation (unreviewed entries).

Member: apolipoprotein N-acyltransferase (EC 2.3.1.269). Genes: lnt (GSI01S_05_00180, L7LFM7)
  N-terminal S-1,2-diacyl-sn-glyceryl-L-cysteinyl-[lipoprotein] + a glycerophospholipid = N-acyl-S-1,2-diacyl-sn-glyceryl-L-cysteinyl-[lipoprotein] + a 2-acyl-sn-glycero-3-phospholipid + H(+) [RHEA:48228]

Pathway: lipoprotein biosynthesis (N-acyl transfer) (protein modification) in Gordonia sihwensis NBRC 108236.
